Pathway: Pyruvate metabolism - Eikenella exigua
KEGG pathway eex00620
Organism: Eikenella exigua (Prokaryotes > Bacteria > Betaproteobacteria > Eikenella)
The steps and any description are KEGG's general ones. This genome's genes are matched to them by orthology.
Class: Metabolism > Carbohydrate metabolism

[Pyruvate oxidation, pyruvate => acetyl-CoA (module M00307, complete in this genome)]
1) Pyruvate + Thiamin diphosphate => 2-(alpha-Hydroxyethyl)thiamine diphosphate. Pyruvate + Thiamin diphosphate <=> 2-(alpha-Hydroxyethyl)thiamine diphosphate + CO2 (R00014, EC 1.2.4.1). Catalysed by pyruvate dehydrogenase E1 component: aceE (EZJ17_06385).
2) 2-(alpha-Hydroxyethyl)thiamine diphosphate + Enzyme N6-(lipoyl)lysine <=> [Dihydrolipoyllysine-residue acetyltransferase] S-acetyldihydrolipoyllysine + Thiamin diphosphate (R03270, EC 1.2.4.1). Catalysed by pyruvate dehydrogenase E1 component: aceE.
3) [Dihydrolipoyllysine-residue acetyltransferase] S-acetyldihydrolipoyllysine <=> Acetyl-CoA + Enzyme N6-(dihydrolipoyl)lysine. Acetyl-CoA + Enzyme N6-(dihydrolipoyl)lysine <=> CoA + [Dihydrolipoyllysine-residue acetyltransferase] S-acetyldihydrolipoyllysine (R02569, EC 2.3.1.12). Catalysed by pyruvate dehydrogenase E2 component (dihydrolipoyllysine-residue acetyltransferase): aceF (EZJ17_06375).
  Alternative to steps 1-3: Pyruvate => Acetyl-CoA. Pyruvate + CoA + NAD+ <=> Acetyl-CoA + CO2 + NADH + H+ (R00209, EC 1.2.1.104). Catalysed by pyruvate dehydrogenase E1 component: aceE; dihydrolipoyl dehydrogenase: lpdA (EZJ17_08590), lpdA (EZJ17_08920), EZJ17_09080; pyruvate dehydrogenase E2 component (dihydrolipoyllysine-residue acetyltransferase): aceF.
4) Enzyme N6-(dihydrolipoyl)lysine <=> Enzyme N6-(lipoyl)lysine. Enzyme N6-(dihydrolipoyl)lysine + NAD+ <=> Enzyme N6-(lipoyl)lysine + NADH + H+ (R07618, EC 1.8.1.4). Catalysed by dihydrolipoyl dehydrogenase: lpdA, EZJ17_09080.

[Phosphate acetyltransferase-acetate kinase pathway, acetyl-CoA => acetate (module M00579, complete in this genome)]
1) Acetyl-CoA <=> Acetyl phosphate. Acetyl-CoA + Orthophosphate <=> CoA + Acetyl phosphate (R00230, EC 2.3.1.8). Catalysed by phosphate acetyltransferase: EZJ17_07775.
2) Acetyl phosphate <=> Acetate. ATP + Acetate <=> ADP + Acetyl phosphate (R00315, EC 2.7.2.1). Catalysed by acetate kinase: EZJ17_09085.

[C4-dicarboxylic acid cycle, NADP - malic enzyme type (module M00172, partly present)]
1) Phosphoenolpyruvate => Oxaloacetate. Orthophosphate + Oxaloacetate <=> H2O + Phosphoenolpyruvate + CO2 (R00345, EC 4.1.1.31). Catalysed by phosphoenolpyruvate carboxylase: EZJ17_04350.
2) Oxaloacetate <=> (S)-Malate. Reaction R00343. No gene is listed for this step.
3) (S)-Malate <=> Pyruvate + CO2. (S)-Malate + NADP+ <=> Pyruvate + CO2 + NADPH + H+ (R00216, EC 1.1.1.40). Catalysed by malate dehydrogenase (oxaloacetate-decarboxylating)(NADP+): EZJ17_02690.
4) Pyruvate <=> Phosphoenolpyruvate. Reaction R00206. No gene is listed for this step.

[Further reactions]
  Pyruvate <=> Phosphoenolpyruvate. ATP + Pyruvate + H2O <=> AMP + Phosphoenolpyruvate + Orthophosphate (R00199, EC 2.7.9.2). Catalysed by pyruvate, water dikinase: ppsA (EZJ17_00710).
  Acetyl-CoA + Formate <=> Pyruvate. Acetyl-CoA + Formate <=> CoA + Pyruvate (R00212, EC 2.3.1.54). Catalysed by formate C-acetyltransferase: pflB (EZJ17_03470).
  Acetyl-CoA => Malonyl-CoA. ATP + Acetyl-CoA + HCO3- <=> ADP + Orthophosphate + Malonyl-CoA (R00742, EC 6.4.1.2). Catalysed by acetyl-CoA carboxylase, biotin carboxylase subunit: accC (EZJ17_09480); acetyl-CoA carboxylase carboxyl transferase subunit alpha: EZJ17_07110; acetyl-CoA carboxylase carboxyl transferase subunit beta: EZJ17_02970; acetyl-CoA carboxylase biotin carboxyl carrier protein: EZJ17_09475.
  (S)-Malate <=> Fumarate. (S)-Malate <=> Fumarate + H2O (R01082, EC 4.2.1.2). Catalysed by fumarate hydratase, class II: fumC (EZJ17_08255).
  Acetaldehyde <=> Acetate. Acetaldehyde + NAD+ + H2O <=> Acetate + NADH + H+ (R00710, EC 1.2.1.3). Catalysed by aldehyde dehydrogenase (NAD+): EZJ17_09245.
  Ethanol <=> Acetaldehyde. Ethanol + NAD+ <=> Acetaldehyde + NADH + H+ (R00754, EC 1.1.1.1). Catalysed by alcohol dehydrogenase, propanol-preferring: adhP (EZJ17_08320).
  (R)-S-Lactoylglutathione => (R)-Lactate. (R)-S-Lactoylglutathione + H2O <=> Glutathione + (R)-Lactate (R01736, EC 3.1.2.6). Catalysed by hydroxyacylglutathione hydrolase: gloB (EZJ17_01650), EZJ17_09565.
  (R)-S-Lactoylglutathione <=> Methylglyoxal. (R)-S-Lactoylglutathione <=> Glutathione + Methylglyoxal (R02530, EC 4.4.1.5). Catalysed by lactoylglutathione lyase: gloA (EZJ17_03180).

[Compounds on the reference map, across all species]
Pyruvate; Acetyl-CoA; Acetate; Oxaloacetate; Succinate; Formate; Thiamin diphosphate; Phosphoenolpyruvate; Malonyl-CoA; Acetaldehyde; Fumarate; (S)-Malate; (S)-Lactate; Acetyl phosphate; (R)-Lactate; Acetoacetyl-CoA; (S)-Lactaldehyde; Ethanol; Methylglyoxal; (R)-Lactaldehyde; (R)-2-Hydroxybutane-1,2,4-tricarboxylate; (R)-2-Ethylmalate; alpha-Isopropylmalate; Acetylenedicarboxylate; (R)-S-Lactoylglutathione; 2-Hydroxyethylenedicarboxylate; 2-(alpha-Hydroxyethyl)thiamine diphosphate; Acetyl adenylate; 2-Propylmalate; Enzyme N6-(lipoyl)lysine; Enzyme N6-(dihydrolipoyl)lysine; [Dihydrolipoyllysine-residue acetyltransferase] S-acetyldihydrolipoyllysine

[Modules complete in this genome]
  Phosphate acetyltransferase-acetate kinase pathway, acetyl-CoA => acetate (M00579)
  Pyruvate oxidation, pyruvate => acetyl-CoA (M00307)

[Related pathways]
  Glycolysis / Gluconeogenesis; Citrate cycle (TCA cycle); Fatty acid biosynthesis; Alanine, aspartate and glutamate metabolism; Glycine, serine and threonine metabolism; Valine, leucine and isoleucine biosynthesis; Lysine biosynthesis; Glyoxylate and dicarboxylate metabolism; Propanoate metabolism; Butanoate metabolism; Nicotinate and nicotinamide metabolism
